Organism: Sorghum bicolor
Source: MapMan bin assignment (PLAZA 5.0)

Genes assigned to this bin (1):
- LOC8073520 (AP-4 complex subunit sigma)

MapMan bin: Vesicle trafficking > post-Golgi trafficking > clathrin coated vesicle (CCV) machinery > AP-4 vacuole cargo adaptor complex > small subunit sigma (AP4S)
Identifier: 22.3.1.5.4
Parent bin: Vesicle trafficking > post-Golgi trafficking > clathrin coated vesicle (CCV) machinery > AP-4 vacuole cargo adaptor complex
